Complex: Predicted complex CHEK1-GPSM2-INSC-KDM3A and others
Organism: Homo sapiens
Complex Portal accession: CPX-15872

Components:
1. CHEK1 (Serine/threonine-protein kinase Chk1, UniProt O14757)
2. TDP2 (Tyrosyl-DNA phosphodiesterase 2, UniProt O95551)
3. USP11 (Ubiquitin carboxyl-terminal hydrolase 11, UniProt P51784)
4. GPSM2 (G protein-signaling modulator 2, UniProt P81274)
5. TCEAL1 (Transcription elongation factor A protein-like 1, UniProt Q15170)
6. INSC (Protein inscuteable homolog, UniProt Q1MX18)
7. ZUP1 (Zinc finger-containing ubiquitin peptidase 1, UniProt Q96AP4)
8. SCNM1 (Sodium channel modifier 1, UniProt Q9BWG6)
9. SBNO2 (Protein strawberry notch homolog 2, UniProt Q9Y2G9)
10. KDM3A (Lysine-specific demethylase 3A, UniProt Q9Y4C1)

hu.MAP: huMAP3_09345.1
Evidence: machine learning method evidence used in automatic assertion (ECO:0008004)